Lipoprotein biosynthesis (diacylglyceryl transfer) in Neolewinella aurantiaca

Class: Protein modification. Proteins placed by automatic annotation (unreviewed entries).

Member: phosphatidylglycerol--prolipoprotein diacylglyceryl transferase (EC 2.5.1.145). Genes: lgt (FUA23_05810, A0A5C7FJ35)
  L-cysteinyl-[prolipoprotein] + a 1,2-diacyl-sn-glycero-3-phospho-(1'-sn-glycerol) = an S-1,2-diacyl-sn-glyceryl-L-cysteinyl-[prolipoprotein] + sn-glycerol 1-phosphate + H(+) [RHEA:56712]
